Sp_144720_excs targets
Spinacia oleracea, PlantRegMap

Method: promoter scan with the factor's binding motif, no further support

Genes with the motif in their promoter (163):
Sp_002181z79, Sp_004491z153, Sp_010900_ecsz, Sp_012490_owuw, Sp_013701z666, Sp_013930_qwaa, Sp_016661z752, Sp_017521z777, Sp_017720_qiqi, Sp_019400_nmdz, Sp_020530_msda, Sp_024260_kqrh, Sp_024270_sijs, Sp_024280_ezyr, Sp_025700_zwrq, Sp_025990_qfdm, Sp_027140_onpx, Sp_027840_qkng, Sp_031630_ytso, Sp_032150_tros, Sp_032180_jgan, Sp_032770_crrz, Sp_033290_fcxh, Sp_035780_wsun, Sp_039420_dgtp,
Sp_040871z1519, Sp_041290_rxwp, Sp_041291z1533, Sp_041680_caji, Sp_046181z1719, Sp_047400_fqfy, Sp_048490_mojs, Sp_049840_yeeg, Sp_051120_gsdz, Sp_051310_jogc, Sp_052320_didu, Sp_053411z1938, Sp_054251z1968, Sp_055560_adtg, Sp_056050_sikx, Sp_059640_wuom, Sp_060540_tyfh, Sp_063710_snry, Sp_063980_trgz, Sp_064920_xpaw, Sp_065841z2324, Sp_068520_ymko, Sp_069011z2408, Sp_070641z2459, Sp_071260_xgmn,
Sp_072040_gutd, Sp_072650_maga, Sp_075281z2644, Sp_075281z2645, Sp_077300_amdc, Sp_077720_scsm, Sp_078031z2702, Sp_080031z2783, Sp_083660_wnks, Sp_084000_qskw, Sp_085450_kkcy, Sp_087371z3094, Sp_089310_iwam, Sp_090060_ayqj, Sp_090761z3203, Sp_092930_ceqq, Sp_095170_kstc, Sp_099500_zzsu, Sp_100601z3632, Sp_100800_ezfg, Sp_103430_zcmy, Sp_108191z4008, Sp_108980_apme, Sp_111841z4220, Sp_115191z4391,
Sp_115271z4393, Sp_117570_tude, Sp_117620_mmdc, Sp_118110_mtkq, Sp_118370_wtnw, Sp_119710_emck, Sp_120100_dyui, Sp_121721z4618, Sp_122251z4639, Sp_125860_grjm, Sp_125880_azsk, Sp_125931z4771, Sp_126171z4785, Sp_130631z4974, Sp_132290_iexy, Sp_132550_uein, Sp_133261z5083, Sp_135921z5179, Sp_140470_cypi, Sp_140480_szge, Sp_142650_seid, Sp_145320_gdsi, Sp_148450_masx, Sp_148761z5831, Sp_149231z5857,
Sp_150090_tjus, Sp_153751z6070, Sp_153890_npks, Sp_156101z6242, Sp_158100_szrw, Sp_158971z6521, Sp_159740_gkuq, Sp_160711z6624, Sp_161140_wuwf, Sp_161151z6642, Sp_164301z6936, Sp_164301z6937, Sp_165770_hfps, Sp_166230_geue, Sp_168500_sddh, Sp_170420_rcut, Sp_171651z7623, Sp_173980_hqzj, Sp_175260_odfs, Sp_179051z8177, Sp_181351z8423, Sp_181760_ganr, Sp_182130_aquq, Sp_182690_mzzd, Sp_183131z8580,
Sp_184091z8828, Sp_185111z8959, Sp_185380_skmi, Sp_186730_cuop, Sp_187581z9157, Sp_187900_egcp, Sp_190351z9601, Sp_192760_ipzu, Sp_194390_qnzo, Sp_194620_zfqo, Sp_194851z10153, Sp_195631z10229, Sp_197321z10451, Sp_197930_cpyn, Sp_199601z10918, Sp_205400_dtgk, Sp_205700_iuxa, Sp_205810_retq, Sp_207821z12360, Sp_207821z12361, Sp_208141z12936, Sp_208181z13033, Sp_208331z13659, Sp_208351z13766, Sp_208351z13770,
Sp_208441z13972, Sp_208441z13973, Sp_208621z14636, Sp_208711z14774, Sp_208961z15502, Sp_209281z16125, Sp_209281z16126, Sp_209981z16727, Sp_210001z16763, Sp_210571z17163, Sp_211051z17376, Sp_211691z17664, Sp_212251z17887
